Protein neddylation in Aplosporella prunicola CBS 121167

Class: Protein modification. Proteins placed by automatic annotation (unreviewed entries).

Other members. Genes: K452DRAFT_224574 (A0A6A6BLD3), K452DRAFT_323927 (A0A6A6BS94)
